Organism: candidate division MSBL1 archaeon SCGC-AAA259E17. Proteins placed by automatic annotation (unreviewed entries).

Sub-pathway: orotate from (S)-dihydroorotate (NAD(+) route)
Step 1 of 1: dihydroorotate dehydrogenase (NAD(+)) (EC 1.3.1.14). Genes: AKJ64_00485 (A0A133UGY7)
  (S)-dihydroorotate + NAD(+) = orotate + NADH + H(+) [RHEA:13513]

Pathway: UMP biosynthesis via de novo pathway (pyrimidine metabolism) in candidate division MSBL1 archaeon SCGC-AAA259E17.
